GMP biosynthesis in Symmachiella macrocystis

Class: Purine metabolism. Proteins placed by automatic annotation (unreviewed entries).

Sub-pathway: GMP from XMP (L-Gln route)
Step 1 of 1: GMP synthase (glutamine-hydrolyzing) (EC 6.3.5.2). Genes: guaA_2 (CA54_45660, A0A5C6BAP4)
  XMP + L-glutamine + ATP + H2O = GMP + L-glutamate + AMP + diphosphate + 2 H(+) [RHEA:11680]
